Non-phosphorylated Entner-Doudoroff pathway in Rhodovulum sulfidophilum DSM 1374

Genome GCF_001633165.1 (Alphaproteobacteria); 8 of 11 orthologous groups present.

- Gdh, Glucose 1-dehydrogenase (COG1063; EC 1.1.1.47): A6W98_RS04400 (WP_042464535.1, 315 aa), A6W98_RS04560 (WP_042458455.1, 343 aa), A6W98_RS14795 (WP_042462647.1, 348 aa), A6W98_RS19305 (WP_042465561.1, 336 aa)
  (1) D-glucose + NADP(+) = D-glucono-1,5-lactone + NADPH + H(+). (2) D-glucose + NAD(+) = D-glucono-1,5-lactone + NADH + H(+)
- Gld, Glucose 1-dehydrogenase (COG2303; EC 1.1.5.9): A6W98_RS02110 (WP_042457265.1, 523 aa), A6W98_RS14940 (WP_042462694.1, 517 aa), A6W98_RS19740 (WP_042465832.1, 537 aa)
  a quinone + D-glucose = D-glucono-1,5-lactone + a quinol
- GntF, Gluconate kinase (COG1070; EC 2.7.1.12): A6W98_RS06560 (WP_042459392.1, 512 aa), A6W98_RS14760 (WP_042462632.1, 485 aa)
  D-gluconate + ATP = 6-phospho-D-gluconate + ADP + H(+)
- Gad, Gluconate dehydratase (COG4948; EC 4.2.1.39): A6W98_RS08900 (WP_042460467.1, 321 aa)
  D-gluconate = 2-dehydro-3-deoxy-D-gluconate + H2O
- CutA, Glyceraldehyde dehydrogenase large chain (COG1529; EC 1.2.99.8): A6W98_RS11315 (WP_081251904.1, 762 aa), A6W98_RS13230 (WP_042462174.1, 788 aa)
  D-glyceraldehyde + A + H2O = (R)-glycerate + AH2 + H(+)
- CutB, Glyceraldehyde dehydrogenase medium chain (COG1319; EC 1.2.99.8): A6W98_RS13225 (WP_042462172.1, 263 aa)
  D-glyceraldehyde + A + H2O = (R)-glycerate + AH2 + H(+)
- CutC, Glyceraldehyde dehydrogenase small chain (COG2080; EC 1.2.99.8): A6W98_RS13235 (WP_042462176.1, 166 aa)
  D-glyceraldehyde + A + H2O = (R)-glycerate + AH2 + H(+)
- GckA, Glycerate 2-kinase (COG2379; EC 2.7.1.165): A6W98_RS06695 (WP_042459467.1, 436 aa)
  (R)-glycerate + ATP = (2R)-2-phosphoglycerate + ADP + H(+)
Not found in this genome: Gnl (COG3386), GntK (COG3265), GarK (COG1929)
